WALNUT_00025928 targets
Juglans regia, PlantRegMap

Method: promoter scan with the factor's binding motif, no further support

Genes with the motif in their promoter (571):
WALNUT_00000142, WALNUT_00000255, WALNUT_00000306, WALNUT_00000311, WALNUT_00000401, WALNUT_00000670, WALNUT_00000751, WALNUT_00000929, WALNUT_00000934, WALNUT_00000959, WALNUT_00000964, WALNUT_00000998, WALNUT_00001038, WALNUT_00001110, WALNUT_00001158, WALNUT_00001244, WALNUT_00001491, WALNUT_00001585, WALNUT_00001602, WALNUT_00001690, WALNUT_00001749, WALNUT_00001769, WALNUT_00001799, WALNUT_00001838, WALNUT_00001946,
WALNUT_00001957, WALNUT_00001984, WALNUT_00002168, WALNUT_00002271, WALNUT_00002301, WALNUT_00002452, WALNUT_00002566, WALNUT_00002714, WALNUT_00002876, WALNUT_00002937, WALNUT_00002952, WALNUT_00002989, WALNUT_00003121, WALNUT_00003174, WALNUT_00003239, WALNUT_00003320, WALNUT_00003335, WALNUT_00003398, WALNUT_00003442, WALNUT_00003476, WALNUT_00003937, WALNUT_00003972, WALNUT_00003974, WALNUT_00004012, WALNUT_00004028,
WALNUT_00004029, WALNUT_00004114, WALNUT_00004131, WALNUT_00004148, WALNUT_00004161, WALNUT_00004167, WALNUT_00004286, WALNUT_00004342, WALNUT_00004361, WALNUT_00004380, WALNUT_00004428, WALNUT_00004496, WALNUT_00004591, WALNUT_00004615, WALNUT_00004616, WALNUT_00004648, WALNUT_00004655, WALNUT_00004676, WALNUT_00004760, WALNUT_00004788, WALNUT_00004879, WALNUT_00004972, WALNUT_00005042, WALNUT_00005071, WALNUT_00005107,
WALNUT_00005130, WALNUT_00005145, WALNUT_00005262, WALNUT_00005330, WALNUT_00005332, WALNUT_00005365, WALNUT_00005481, WALNUT_00005525, WALNUT_00005588, WALNUT_00005683, WALNUT_00005722, WALNUT_00005781, WALNUT_00005849, WALNUT_00005854, WALNUT_00006061, WALNUT_00006258, WALNUT_00006281, WALNUT_00006297, WALNUT_00006305, WALNUT_00006310, WALNUT_00006381, WALNUT_00006452, WALNUT_00006502, WALNUT_00006555, WALNUT_00006572,
WALNUT_00006575, WALNUT_00006694, WALNUT_00006696, WALNUT_00006775, WALNUT_00006794, WALNUT_00006838, WALNUT_00006845, WALNUT_00006870, WALNUT_00006905, WALNUT_00006948, WALNUT_00006963, WALNUT_00007032, WALNUT_00007034, WALNUT_00007048, WALNUT_00007079, WALNUT_00007133, WALNUT_00007160, WALNUT_00007198, WALNUT_00007207, WALNUT_00007224, WALNUT_00007225, WALNUT_00007243, WALNUT_00007279, WALNUT_00007357, WALNUT_00007380,
WALNUT_00007400, WALNUT_00007409, WALNUT_00007477, WALNUT_00007529, WALNUT_00007531, WALNUT_00007552, WALNUT_00007596, WALNUT_00007629, WALNUT_00007758, WALNUT_00007815, WALNUT_00007890, WALNUT_00007938, WALNUT_00008008, WALNUT_00008021, WALNUT_00008130, WALNUT_00008238, WALNUT_00008269, WALNUT_00008277, WALNUT_00008441, WALNUT_00008479, WALNUT_00008534, WALNUT_00008628, WALNUT_00008652, WALNUT_00008724, WALNUT_00008830,
WALNUT_00008889, WALNUT_00008896, WALNUT_00008938, WALNUT_00008944, WALNUT_00008954, WALNUT_00009107, WALNUT_00009196, WALNUT_00009215, WALNUT_00009252, WALNUT_00009381, WALNUT_00009393, WALNUT_00009468, WALNUT_00009559, WALNUT_00009563, WALNUT_00009574, WALNUT_00009614, WALNUT_00009627, WALNUT_00009677, WALNUT_00009735, WALNUT_00009745, WALNUT_00009786, WALNUT_00009791, WALNUT_00009826, WALNUT_00009913, WALNUT_00010111,
WALNUT_00010188, WALNUT_00010202, WALNUT_00010258, WALNUT_00010265, WALNUT_00010278, WALNUT_00010332, WALNUT_00010341, WALNUT_00010396, WALNUT_00010421, WALNUT_00010424, WALNUT_00010432, WALNUT_00010441, WALNUT_00010650, WALNUT_00010662, WALNUT_00010674, WALNUT_00010793, WALNUT_00010799, WALNUT_00010855, WALNUT_00010857, WALNUT_00010879, WALNUT_00010886, WALNUT_00010934, WALNUT_00010962, WALNUT_00011003, WALNUT_00011072,
WALNUT_00011132, WALNUT_00011143, WALNUT_00011144, WALNUT_00011193, WALNUT_00011209, WALNUT_00011216, WALNUT_00011234, WALNUT_00011292, WALNUT_00011293, WALNUT_00011344, WALNUT_00011454, WALNUT_00011476, WALNUT_00011551, WALNUT_00011575, WALNUT_00011581, WALNUT_00011617, WALNUT_00011655, WALNUT_00011671, WALNUT_00011689, WALNUT_00011718, WALNUT_00011737, WALNUT_00011777, WALNUT_00011862, WALNUT_00011874, WALNUT_00011893,
WALNUT_00011907, WALNUT_00011942, WALNUT_00011956, WALNUT_00012005, WALNUT_00012063, WALNUT_00012168, WALNUT_00012281, WALNUT_00012328, WALNUT_00012424, WALNUT_00012800, WALNUT_00012820, WALNUT_00012837, WALNUT_00012851, WALNUT_00012856, WALNUT_00012922, WALNUT_00012970, WALNUT_00013194, WALNUT_00013198, WALNUT_00013208, WALNUT_00013214, WALNUT_00013217, WALNUT_00013394, WALNUT_00013396, WALNUT_00013582, WALNUT_00013631,
WALNUT_00013634, WALNUT_00013664, WALNUT_00013684, WALNUT_00013886, WALNUT_00013913, WALNUT_00014030, WALNUT_00014072, WALNUT_00014181, WALNUT_00014207, WALNUT_00014211, WALNUT_00014458, WALNUT_00014530, WALNUT_00014557, WALNUT_00014635, WALNUT_00014720, WALNUT_00014790, WALNUT_00014924, WALNUT_00014956, WALNUT_00014989, WALNUT_00015085, WALNUT_00015250, WALNUT_00015284, WALNUT_00015318, WALNUT_00015357, WALNUT_00015384,
WALNUT_00015450, WALNUT_00015482, WALNUT_00015488, WALNUT_00015491, WALNUT_00015583, WALNUT_00015636, WALNUT_00015782, WALNUT_00015819, WALNUT_00015904, WALNUT_00016027, WALNUT_00016032, WALNUT_00016233, WALNUT_00016247, WALNUT_00016248, WALNUT_00016353, WALNUT_00016397, WALNUT_00016407, WALNUT_00016419, WALNUT_00016497, WALNUT_00016524, WALNUT_00016622, WALNUT_00016644, WALNUT_00016664, WALNUT_00016697, WALNUT_00016767,
WALNUT_00016770, WALNUT_00016789, WALNUT_00016816, WALNUT_00016839, WALNUT_00016844, WALNUT_00016907, WALNUT_00016912, WALNUT_00016948, WALNUT_00017052, WALNUT_00017130, WALNUT_00017175, WALNUT_00017196, WALNUT_00017256, WALNUT_00017300, WALNUT_00017329, WALNUT_00017372, WALNUT_00017494, WALNUT_00017538, WALNUT_00017539, WALNUT_00017671, WALNUT_00017692, WALNUT_00018053, WALNUT_00018090, WALNUT_00018107, WALNUT_00018108,
WALNUT_00018129, WALNUT_00018149, WALNUT_00018164, WALNUT_00018369, WALNUT_00018424, WALNUT_00018536, WALNUT_00018718, WALNUT_00018756, WALNUT_00018859, WALNUT_00018907, WALNUT_00018932, WALNUT_00018938, WALNUT_00018941, WALNUT_00018980, WALNUT_00019021, WALNUT_00019054, WALNUT_00019097, WALNUT_00019176, WALNUT_00019181, WALNUT_00019183, WALNUT_00019190, WALNUT_00019249, WALNUT_00019327, WALNUT_00019510, WALNUT_00019573,
WALNUT_00019612, WALNUT_00019644, WALNUT_00019693, WALNUT_00019738, WALNUT_00019748, WALNUT_00019781, WALNUT_00019811, WALNUT_00019867, WALNUT_00019961, WALNUT_00020056, WALNUT_00020181, WALNUT_00020183, WALNUT_00020226, WALNUT_00020263, WALNUT_00020344, WALNUT_00020397, WALNUT_00020431, WALNUT_00020504, WALNUT_00020506, WALNUT_00020586, WALNUT_00020611, WALNUT_00020627, WALNUT_00020691, WALNUT_00020805, WALNUT_00020814,
WALNUT_00020836, WALNUT_00020880, WALNUT_00020914, WALNUT_00020955, WALNUT_00021010, WALNUT_00021027, WALNUT_00021028, WALNUT_00021097, WALNUT_00021159, WALNUT_00021183, WALNUT_00021457, WALNUT_00021461, WALNUT_00021469, WALNUT_00021571, WALNUT_00021847, WALNUT_00021931, WALNUT_00022070, WALNUT_00022086, WALNUT_00022210, WALNUT_00022215, WALNUT_00022311, WALNUT_00022328, WALNUT_00022334, WALNUT_00022517, WALNUT_00022548,
WALNUT_00022583, WALNUT_00022774, WALNUT_00022841, WALNUT_00022843, WALNUT_00022867, WALNUT_00022888, WALNUT_00022927, WALNUT_00022936, WALNUT_00022950, WALNUT_00022953, WALNUT_00022955, WALNUT_00023021, WALNUT_00023112, WALNUT_00023145, WALNUT_00023335, WALNUT_00023413, WALNUT_00023554, WALNUT_00023596, WALNUT_00023670, WALNUT_00023700, WALNUT_00023749, WALNUT_00023752, WALNUT_00023856, WALNUT_00023867, WALNUT_00023911,
WALNUT_00023925, WALNUT_00024115, WALNUT_00024156, WALNUT_00024228, WALNUT_00024259, WALNUT_00024288, WALNUT_00024299, WALNUT_00024308, WALNUT_00024349, WALNUT_00024358, WALNUT_00024463, WALNUT_00024485, WALNUT_00024486, WALNUT_00024510, WALNUT_00024649, WALNUT_00024701, WALNUT_00024742, WALNUT_00024760, WALNUT_00024860, WALNUT_00024895, WALNUT_00024903, WALNUT_00024975, WALNUT_00025004, WALNUT_00025205, WALNUT_00025313,
WALNUT_00025382, WALNUT_00025441, WALNUT_00025517, WALNUT_00025539, WALNUT_00025722, WALNUT_00025734, WALNUT_00025739, WALNUT_00025764, WALNUT_00025776, WALNUT_00025900, WALNUT_00025905, WALNUT_00025925, WALNUT_00025937, WALNUT_00025987, WALNUT_00026002, WALNUT_00026044, WALNUT_00026052, WALNUT_00026087, WALNUT_00026182, WALNUT_00026210, WALNUT_00026290, WALNUT_00026298, WALNUT_00026388, WALNUT_00026437, WALNUT_00026474,
WALNUT_00026549, WALNUT_00026575, WALNUT_00026587, WALNUT_00026697, WALNUT_00026816, WALNUT_00026835, WALNUT_00026857, WALNUT_00026909, WALNUT_00026911, WALNUT_00026969, WALNUT_00027163, WALNUT_00027165, WALNUT_00027257, WALNUT_00027285, WALNUT_00027336, WALNUT_00027347, WALNUT_00027385, WALNUT_00027421, WALNUT_00027490, WALNUT_00027501, WALNUT_00027518, WALNUT_00027599, WALNUT_00027705, WALNUT_00027820, WALNUT_00027828,
WALNUT_00027831, WALNUT_00027832, WALNUT_00027858, WALNUT_00027877, WALNUT_00027889, WALNUT_00027923, WALNUT_00027936, WALNUT_00027965, WALNUT_00028117, WALNUT_00028144, WALNUT_00028147, WALNUT_00028245, WALNUT_00028367, WALNUT_00028377, WALNUT_00028380, WALNUT_00028414, WALNUT_00028460, WALNUT_00028468, WALNUT_00028575, WALNUT_00028659, WALNUT_00028725, WALNUT_00028742, WALNUT_00028754, WALNUT_00028763, WALNUT_00028895,
WALNUT_00029043, WALNUT_00029065, WALNUT_00029066, WALNUT_00029068, WALNUT_00029132, WALNUT_00029161, WALNUT_00029188, WALNUT_00029190, WALNUT_00029192, WALNUT_00029269, WALNUT_00029287, WALNUT_00029465, WALNUT_00029695, WALNUT_00029705, WALNUT_00029782, WALNUT_00029811, WALNUT_00029813, WALNUT_00030273, WALNUT_00030364, WALNUT_00030517, WALNUT_00030524, WALNUT_00030607, WALNUT_00030627, WALNUT_00030655, WALNUT_00030797,
WALNUT_00030872, WALNUT_00030891, WALNUT_00030958, WALNUT_00031139, WALNUT_00031305, WALNUT_00031507, WALNUT_00031568, WALNUT_00031633, WALNUT_00031747, WALNUT_00031764, WALNUT_00031857, WALNUT_00031909, WALNUT_00031931, WALNUT_00031937, WALNUT_00031953, WALNUT_00032121, WALNUT_00032246, WALNUT_00032265, WALNUT_00032292, WALNUT_00032325, WALNUT_00032457
